Fatty acids biosynthesis in Candidatus Tokpelaia hoelldoblerii

Genome GCA_002005325.1 (Alphaproteobacteria); 12 of 15 orthologous groups present.

- AccA, Acetyl-CoA carboxylase alpha subunit (COG0825; EC 6.4.1.2): BHV28_01540 (AQS40879.1, 317 aa)
  hydrogencarbonate + acetyl-CoA + ATP = malonyl-CoA + ADP + phosphate + H(+)
- AccB, Biotin carboxyl carrier protein (COG0511): BHV28_10920 (AQS41780.1, 155 aa)
- AccC, Biotin carboxylase (COG0439; EC 6.3.4.14): BHV28_10910 (AQS41779.1, 451 aa)
  N(6)-biotinyl-L-lysyl-[protein] + hydrogencarbonate + ATP = N(6)-carboxybiotinyl-L-lysyl-[protein] + ADP + phosphate + H(+)
- AccD, Acetyl-CoA carboxylase beta subunit (COG0777; EC 6.4.1.2): BHV28_17090 (AQS42379.1, 289 aa)
  hydrogencarbonate + acetyl-CoA + ATP = malonyl-CoA + ADP + phosphate + H(+)
- FabD, Malonyl CoA-acyl carrier protein transacylase (COG0331; EC 2.3.1.39): BHV28_07180 (AQS41419.1, 314 aa)
  holo-[ACP] + malonyl-CoA = malonyl-[ACP] + CoA
- FabH, 3-oxoacyl-[acyl-carrier-protein] synthase III (COG0332; EC 2.3.1.41;EC 2.3.1.180): BHV28_07790 (AQS41479.1, 323 aa)
  a fatty acyl-[ACP] + malonyl-[ACP] + H(+) = a 3-oxoacyl-[ACP] + holo-[ACP] + CO2; malonyl-[ACP] + acetyl-CoA + H(+) = 3-oxobutanoyl-[ACP] + CO2 + CoA
- FabG, 3-oxoacyl-[acyl-carrier-protein] reductase (COG1028; EC 1.1.1.100): BHV28_04210 (AQS41134.1, 258 aa), BHV28_04930 (AQS41204.1, 250 aa), BHV28_05860 (AQS41292.1, 254 aa), BHV28_07190 (AQS41420.1, 245 aa), BHV28_12810 (AQS41965.1, 255 aa)
  a (3R)-hydroxyacyl-[ACP] + NADP(+) = a 3-oxoacyl-[ACP] + NADPH + H(+)
- FabA, 3-hydroxymyristoyl/3-hydroxydecanoyl-[acyl carrier protein] dehydratase (COG0764; EC 4.2.1.59): BHV28_07570 (AQS41457.1, 158 aa), BHV28_14760 (AQS42158.1, 171 aa)
  a (3R)-hydroxyacyl-[ACP] = a (2E)-enoyl-[ACP] + H2O
- FabI, Enoyl-[acyl-carrier-protein] reductase (COG0623; EC 1.3.1.9): BHV28_14740 (AQS42156.1, 272 aa), BHV28_16160 (AQS42294.1, 272 aa)
  a 2,3-saturated acyl-[ACP] + NAD(+) = a (2E)-enoyl-[ACP] + NADH + H(+)
- FabB, 3-oxoacyl-[acyl-carrier-protein] synthase (COG0304; EC 2.3.1.41): BHV28_07210 (AQS41422.1, 420 aa), BHV28_09560 (AQS41652.1, 391 aa), BHV28_09570 (AQS41653.1, 425 aa), BHV28_14750 (AQS42157.1, 406 aa)
  a fatty acyl-[ACP] + malonyl-[ACP] + H(+) = a 3-oxoacyl-[ACP] + holo-[ACP] + CO2
- CaiD, Enoyl-CoA hydratase/carnithine racemase (COG1024; EC 4.2.1.17;EC 4.2.1.149): BHV28_07650 (AQS41465.1, 354 aa)
  (1) a 4-saturated-(3S)-3-hydroxyacyl-CoA = a (3E)-enoyl-CoA + H2O. (2) a (3S)-3-hydroxyacyl-CoA = a (2E)-enoyl-CoA + H2O; (R)-carnitinyl-CoA = crotonobetainyl-CoA + H2O
- AcpP, Acyl carrier protein (COG0236): BHV28_07200 (AQS41421.1, 78 aa), BHV28_09550 (AQS41651.1, 93 aa)
Not found in this genome: PaaJ (COG0183), FadB (COG1250), CaiA (COG1960)
